15 > 1 > 5 > 2 > 12
Solanum tuberosum, MapMan bin assignment (Mercator4 v7, UniTato)

Identifier: 15.1.5.2.12
Parent bin: RNA processing > spliceosome-mediated pre-mRNA splicing > MAC/NTC spliceosome-associated complex > associated components

Genes assigned to this bin (1):
- Soltu.DM.08G012900
